Spermidine biosynthesis in Micromonospora pattaloongensis

Class: Amine and polyamine biosynthesis. Proteins placed by automatic annotation (unreviewed entries).

Sub-pathway: spermidine from putrescine
Step 1 of 1: spermidine synthase (EC 2.5.1.16). Genes: speE (SAMN05444365_1011123, A0A1H3I4N4)
  S-adenosyl 3-(methylsulfanyl)propylamine + putrescine = S-methyl-5'-thioadenosine + spermidine + H(+) [RHEA:12721]
